Organism: Hymenobacter rigui. Proteins placed by automatic annotation (unreviewed entries).

Sub-pathway: L-valine from pyruvate
Step 1 of 4: acetolactate synthase (EC 2.2.1.6). Genes: ilvN (EI291_09450, A0A3R9PY92), ilvB (EI291_09455, A0A428KQQ8)
  2 pyruvate + H(+) = (2S)-2-acetolactate + CO2 [RHEA:25249]
Step 3 of 4: dihydroxy-acid dehydratase (EC 4.2.1.9). Genes: ilvD (EI291_09460, A0A3R9NJW7)
  (2R)-2,3-dihydroxy-3-methylbutanoate = 3-methyl-2-oxobutanoate + H2O [RHEA:24809]
  (2R,3R)-2,3-dihydroxy-3-methylpentanoate = (S)-3-methyl-2-oxopentanoate + H2O [RHEA:27694]
Step 4 of 4: branched-chain-amino-acid transaminase (EC 2.6.1.42). Genes: ilvE (EI291_09465, A0A3R9MUJ1)
  L-isoleucine + 2-oxoglutarate = (S)-3-methyl-2-oxopentanoate + L-glutamate [RHEA:24801]
  L-valine + 2-oxoglutarate = 3-methyl-2-oxobutanoate + L-glutamate [RHEA:24813]
  L-leucine + 2-oxoglutarate = 4-methyl-2-oxopentanoate + L-glutamate [RHEA:18321]
Step 4 of 4: branched-chain-amino-acid transaminase (EC 2.6.1.42). Genes: EI291_13840 (A0A3R9MSW4)
  L-valine + 2-oxoglutarate = 3-methyl-2-oxobutanoate + L-glutamate [RHEA:24813]
  L-leucine + 2-oxoglutarate = 4-methyl-2-oxopentanoate + L-glutamate [RHEA:18321]
  L-isoleucine + 2-oxoglutarate = (S)-3-methyl-2-oxopentanoate + L-glutamate [RHEA:24801]

Not placed at a step:
Other members. Genes: ilvC (EI291_09445, A0A3R9MS88)

Pathway: L-valine biosynthesis (amino-acid biosynthesis) in Hymenobacter rigui.
